Eucgr.A01019 targets
Eucalyptus grandis, PlantRegMap

Method: promoter scan with the factor's binding motif, no further support

Genes with the motif in their promoter (185):
Eucgr.A00207, Eucgr.A00853, Eucgr.A01104, Eucgr.A01208, Eucgr.A01280, Eucgr.A01443, Eucgr.A01480, Eucgr.A01709, Eucgr.A01792, Eucgr.A02150, Eucgr.A02240, Eucgr.A02590, Eucgr.B00117, Eucgr.B00213, Eucgr.B00260, Eucgr.B00269, Eucgr.B00341, Eucgr.B00496, Eucgr.B00697, Eucgr.B00986, Eucgr.B01375, Eucgr.B01616, Eucgr.B01715, Eucgr.B02182, Eucgr.B02461,
Eucgr.B03053, Eucgr.B03171, Eucgr.B03232, Eucgr.B03443, Eucgr.B03537, Eucgr.B03636, Eucgr.B03782, Eucgr.C00242, Eucgr.C00440, Eucgr.C01067, Eucgr.C01251, Eucgr.C01255, Eucgr.C02454, Eucgr.C02506, Eucgr.C02900, Eucgr.C03370, Eucgr.C03388, Eucgr.C03561, Eucgr.C03604, Eucgr.C03706, Eucgr.C03814, Eucgr.D00178, Eucgr.D00216, Eucgr.D00324, Eucgr.D00369,
Eucgr.D01092, Eucgr.D01311, Eucgr.D01798, Eucgr.D01829, Eucgr.D01854, Eucgr.D02320, Eucgr.D02483, Eucgr.D02485, Eucgr.D02651, Eucgr.E00078, Eucgr.E00237, Eucgr.E00238, Eucgr.E00240, Eucgr.E00241, Eucgr.E00492, Eucgr.E01579, Eucgr.E01584, Eucgr.E01902, Eucgr.E01903, Eucgr.E01904, Eucgr.E02785, Eucgr.E03238, Eucgr.E03355, Eucgr.E03447, Eucgr.E04091,
Eucgr.E04316, Eucgr.F00259, Eucgr.F00311, Eucgr.F00351, Eucgr.F00586, Eucgr.F01604, Eucgr.F02368, Eucgr.F03631, Eucgr.F03652, Eucgr.F03816, Eucgr.F04033, Eucgr.F04169, Eucgr.F04171, Eucgr.F04228, Eucgr.G00355, Eucgr.G00395, Eucgr.G00771, Eucgr.G01474, Eucgr.G01482, Eucgr.G01961, Eucgr.G02378, Eucgr.G02470, Eucgr.G02893, Eucgr.G02977, Eucgr.G03007,
Eucgr.G03254, Eucgr.H00617, Eucgr.H00618, Eucgr.H00727, Eucgr.H00766, Eucgr.H00906, Eucgr.H01137, Eucgr.H01519, Eucgr.H01614, Eucgr.H01656, Eucgr.H02012, Eucgr.H02514, Eucgr.H02678, Eucgr.H02688, Eucgr.H02800, Eucgr.H03932, Eucgr.H04109, Eucgr.H04476, Eucgr.H04623, Eucgr.H04698, Eucgr.H04978, Eucgr.H05132, Eucgr.I00097, Eucgr.I00102, Eucgr.I00126,
Eucgr.I00937, Eucgr.I01012, Eucgr.I01095, Eucgr.I01188, Eucgr.I01296, Eucgr.I01362, Eucgr.I01363, Eucgr.I02059, Eucgr.I02306, Eucgr.I02433, Eucgr.I02445, Eucgr.I02595, Eucgr.I02608, Eucgr.I02701, Eucgr.I02702, Eucgr.J00158, Eucgr.J00161, Eucgr.J00350, Eucgr.J00634, Eucgr.J00824, Eucgr.J00951, Eucgr.J01628, Eucgr.J01913, Eucgr.J01987, Eucgr.J02083,
Eucgr.J02276, Eucgr.J02379, Eucgr.J02382, Eucgr.J02616, Eucgr.J03067, Eucgr.J03071, Eucgr.K00709, Eucgr.K00711, Eucgr.K00914, Eucgr.K00931, Eucgr.K00943, Eucgr.K01017, Eucgr.K01233, Eucgr.K01334, Eucgr.K01707, Eucgr.K02214, Eucgr.K02326, Eucgr.K02392, Eucgr.K02454, Eucgr.K02801, Eucgr.K02830, Eucgr.K02912, Eucgr.K03114, Eucgr.K03169, Eucgr.L00497,
Eucgr.L01078, Eucgr.L01080, Eucgr.L01367, Eucgr.L01468, Eucgr.L01870, Eucgr.L01891, Eucgr.L02166, Eucgr.L02678, Eucgr.L03158, Eucgr.L03603
